Pathway: Phenylalanine metabolism - Sphingobacterium daejeonense
KEGG pathway sdj00360
Organism: Sphingobacterium daejeonense (Prokaryotes > Bacteria > Bacteroidota > Sphingobacterium)
Projected from a reference pathway through KEGG orthologs, so not all of it need apply to this organism.
Class: Metabolism > Amino acid metabolism

## Reactions
- Phenylacetyl-CoA => 2-(1,2-Epoxy-1,2-dihydrophenyl)acetyl-CoA. Phenylacetyl-CoA + Oxygen + NADPH + H+ <=> 2-(1,2-Epoxy-1,2-dihydrophenyl)acetyl-CoA + H2O + NADP+ (R09838, EC 1.14.13.149). Catalysed by ring-1,2-phenylacetyl-CoA epoxidase subunit PaaE: hmp_1 (NCTC13534_03930).
- Phenylpyruvate <=> L-Phenylalanine. L-Phenylalanine + 2-Oxoglutarate <=> Phenylpyruvate + L-Glutamate (R00694, EC 2.6.1.1, 2.6.1.9). Catalysed by aspartate aminotransferase: NCTC13534_02765, aspC_1 (NCTC13534_02766), aspC_2 (NCTC13534_03135); histidinol-phosphate aminotransferase: hisC (NCTC13534_00476).
- Phenylpyruvate => 2-Hydroxyphenylacetate. Phenylpyruvate + Oxygen <=> 2-Hydroxyphenylacetate + CO2 (R01372, EC 1.13.11.27). Catalysed by 4-hydroxyphenylpyruvate dioxygenase: hpd (NCTC13534_03959).
- L-Phenylalanine => 2-Phenylacetamide. L-Phenylalanine + Oxygen <=> 2-Phenylacetamide + CO2 (R00698, EC 1.11.1.21). Catalysed by catalase-peroxidase: katG_1 (NCTC13534_03237), katG_2 (NCTC13534_03238).
- L-Phenylalanine => L-Tyrosine. Tetrahydrobiopterin + L-Phenylalanine + Oxygen <=> Dihydrobiopterin + L-Tyrosine + H2O (R01795, EC 1.14.16.1). Catalysed by phenylalanine-4-hydroxylase: phhA (NCTC13534_03965).
